# Amino acid metabolism > biosynthesis > glutamate family

Organism: Medicago truncatula
Source: MapMan bin assignment (PLAZA 5.0)

Amino acid metabolism > biosynthesis > glutamate family > glutamate-derived amino acids (25):
Medtr5g042880, Medtr5g014410, Medtr1g022420, Medtr3g095490, Medtr3g100220, Medtr7g063650, Medtr4g103830, Medtr1g068845, Medtr7g090160, Medtr5g015300, Medtr3g064740, Medtr1g012540, Medtr3g088970, Medtr7g451450, Medtr3g088940, Medtr2g093280, Medtr3g069080, Medtr3g108460, Medtr4g103680, Medtr4g020110, Medtr4g095062, Medtr1046s0010, Medtr6g075210, Medtr5g077090, Medtr3g112050

Amino acid metabolism > biosynthesis > glutamate family > histidine (14):
- Medtr1g071390
- Medtr1g103820
- Medtr2g006040
- Medtr2g015010
- Medtr2g030520
- Medtr3g052850
- Medtr3g117220
- Medtr4g130680
- Medtr5g033300
- Medtr5g075540
- Medtr6g033540
- Medtr6g033600
- Medtr7g084480
- Medtr8g045710

Amino acid metabolism > biosynthesis > glutamate family > arginine and ornithine transporter (1):
- Medtr4g088545

Identifier: 4.1.1
Parent bin: Amino acid metabolism > biosynthesis
Child terms with annotated genes: Amino acid metabolism > biosynthesis > glutamate family > glutamate-derived amino acids (25); Amino acid metabolism > biosynthesis > glutamate family > histidine (14); Amino acid metabolism > biosynthesis > glutamate family > arginine and ornithine transporter (1)
